photorespiration

Organism: Nelumbo nucifera
Source: SacredlotusCyc enzyme list, placed on PMN pathways by enzyme name (computationally predicted pathway/genome database)

Identifier: PWY-181
Synonyms: C2 photorespiratory carbon oxidation cycle; PCO cycle
Pathway class: Photosynthesis
Linked pathways: glycolate -> glycolate and glyoxylate degradation II; hydrogen peroxide -> superoxide radicals degradation; 3-phospho-D-glycerate -> Calvin-Benson-Bassham cycle; D-ribulose-1,5-bisphosphate -> Calvin-Benson-Bassham cycle
Evidence in the reference record: computational

Summary (from the reference record of this pathway):
General Information: Rubisco (ribulose bisphosphate carboxylase/oxygenase) is a bifunctional enzyme that catalyzes both the carboxylation and oxygenation of D-ribulose-1,5-bisphosphate (RuBP). The carboxylation process is generally known as CO2 fixation (Calvin-Benson-Bassham cycle) whereas the oxygenation process is known as photorespiration (this pathway). Oxygenation of RuBP leads to the production of one molecule of 3-phospho-D-glycerate and one of 2-phosphoglycolate. The two substrates (O2 and CO2) are competitive with regard to rubisco, so that an increase in CO2 concentration inhibits oxygenation and vice versa. Another important factor influencing the rate of oxygenation is temperature. Photorespiration is enhanced by high temperature. The reasons for this are twofold: (i) as temperatures increase the solubility of CO2 diminishes more rapidly than that of O2 and (ii) the specificity factor (Ω) of Rubisco (which represents a measure of the relative specificity of CO2 with O2) decreases with increasing temperatures between 7°C and 35°C. Under conditions of low CO2 and high O2 concentrations, RuBP is oxidized to 3-phosphoglycerate and 2-phosphoglycolate. The latter cannot be used in the Calvin-Benson-Bassham cycle and, instead, is salvaged in the photorespiration pathway. This salvage pathway involves three types of organelles: chloroplasts, peroxisomes and mitochondria. The main features of this pathway include: (i) the conversion of two-carbon molecule, 2-phosphoglycolate, into glycine; (ii) the decarboxylation of two glycines, which generates serine, CO2 and NH3; and (iii) the conversion of the three-carbon serine into 3-phosphoglycerate, which re-enters the CO2 fixation Calvin-Benson-Bassham cycle. The first step of the pathway involves the dephosphorylation of 2-phosphoglycolate, which not only recycles Pi within the chloroplast but also prevents accumulation of 2-phosphoglycolate, a potent inhibitor of triose-P isomerase (EC 5.3.1.1). In its dephosphorylated form glycolate is exported to the cytoplasm where it is oxidized in the peroxisomes to glyoxylate. The hydrogen peroxide generated during this step is detoxified by catalases (see superoxide radicals degradation; [PMID 15012254]) in the peroxisome. Glyoxylate is then converted into glycine by two different enzymes: serine:glyoxylate aminotransferase (EC 2.6.1.45) and glutamate:glyoxylate aminotransferase (EC 2.6.1.4). The actual desired outcome is the conversion of glyoxylate into hydroxypyruvate, which is the other products of serine:glyoxylate aminotransferase (glyoxylate + L-serine ↔ hydroxypyruvate + glycine). Glycine is in fact converted into serine in the mitochondrion by glycine decarboxylase where it is extremely abundant. Glycine decarboxylase has four different subunit (P, H, T and L), which catalyze the transfer of a methylene group from glycine to tetrahydropteroyl mono-L-glutamate with the concomitant release of NH3 and CO2, and production of NADH. [Note: NH3, which is an extremely valuable resource, is efficiently refixed by glutamine synthetase (EC 6.3.1.2) in the chloroplast. Moreover, the release of CO2 during the formation of serine decreases the overall efficiency of photosynthesis.] The methylene group is then transferred to another glycine molecule to form serine by a serine hydroxylmetyltransferase (EC 2.1.2.1). Back in the peroxisome, serine is used to convert glyoxylate into hydroxypyruvate via serine:glyoxylate aminotransferase (EC 2.6.1.45) as mentioned above. The last of the peroxisome steps consists in the reduction of hydroxypyruvate into D-glycerate by an NADH-dependent hydroxypyruvate reductase. Glycerate is then redirected to the chloroplast where it is phosphorylated to 3-phospho-D-glycerate and reenters the Calvin cycle. The outcome of photorespiration is loss of CO2 and energy in photosynthetic cells. The biological function of photorespiration is not clear. One possibility is that photorespiration is necessary under conditions of high light intensity and low CO2 concentration (i.e. when stomata is closed under water stress) to dissipate excess ATP and reducing power from the photosynthesis light reactions, thus to prevent damage to the photosynthetic apparatus.

Reactions in order:
1. D-ribulose-1,5-bisphosphate + dioxygen => 2-phosphoglycolate + 3-phospho-D-glycerate + 2 H+ (EC 1.13.11; RXN-961)
   no enzyme is linked to this step in the database
2. H2O + 2-phosphoglycolate => glycolate + phosphate (EC 3.1.3.18; GPH-RXN)
   enzyme: phosphoglycolate phosphatase, encoded by LOC104598303, LOC104588702, LOC104591596
3. glycolate + dioxygen => glyoxylate + hydrogen peroxide (EC 1.1.3.15; RXN-969)
   no enzyme is linked to this step in the database
4. glycine + hydroxypyruvate <=> glyoxylate + L-serine (EC 2.6.1.45; SERINE-GLYOXYLATE-AMINOTRANSFERASE-RXN)
   enzyme: serine-glyoxylate aminotransferase, encoded by LOC104611993
5. H+ + hydroxypyruvate + NADH <=> D-glycerate + NAD+ (EC 1.1.1.29; GLYCERATE-DEHYDROGENASE-RXN)
   no enzyme is linked to this step in the database
6. D-glycerate + ATP => H+ + 3-phospho-D-glycerate + ADP (EC 2.7.1.31; GLY3KIN-RXN)
   enzyme: D-glycerate 3-kinase, encoded by LOC104592297, LOC104595266, LOC104596985
7. glycine + a tetrahydrofolate + NAD+ => a 5,10-methylenetetrahydrofolate + ammonium + CO2 + NADH (EC 1.4.1.27; GCVMULTI-RXN)
   enzyme: gcv system, encoded by LOC104611005
   follows step 4
8. L-glutamate + glyoxylate <=> 2-oxoglutarate + glycine (EC 2.6.1.4; GLYCINE-AMINOTRANSFERASE-RXN)
   enzyme: glycine transaminase, encoded by LOC104593113, LOC104611993, LOC104591470
   follows step 3
9. glycine + a 5,10-methylenetetrahydrofolate + H2O <=> L-serine + a tetrahydrofolate (EC 2.1.2.1; GLYOHMETRANS-RXN)
   enzyme: 5,10-methylenetetrahydrofolate:glycine hydroxymethyltransferase, encoded by LOC104587242, LOC104612058, LOC104588452, LOC104588714, LOC109114895, LOC104595554, LOC104609082
   follows step 7

Genes (17): LOC104598303, LOC104588702, LOC104591596, LOC104611993, LOC104592297, LOC104595266, LOC104596985, LOC104611005, LOC104593113, LOC104591470, LOC104587242, LOC104612058, LOC104588452, LOC104588714, LOC109114895, LOC104595554, LOC104609082
